A KEGG organism pathway
Organism: Ectopseudomonas composti ODT-54
The steps and any description are KEGG's general ones. This genome's genes are matched to them by orthology.
Only part of this genome's gene assignments is listed here.

[Reactions]
- Acetyl-CoA => Malonyl-CoA. ATP + Acetyl-CoA + HCO3- <=> ADP + Orthophosphate + Malonyl-CoA (R00742, EC 6.4.1.2). Catalysed by acetyl-CoA carboxylase, biotin carboxylase subunit: accC (L0Y47_03955); acetyl-CoA carboxylase carboxyl transferase subunit beta: accD (L0Y47_10335).
- Phosphoenolpyruvate => Oxaloacetate. Orthophosphate + Oxaloacetate <=> H2O + Phosphoenolpyruvate + CO2 (R00345, EC 4.1.1.31). Catalysed by phosphoenolpyruvate carboxylase: ppc (L0Y47_18590).
- Succinate => Succinyl-CoA. ATP + Succinate + CoA <=> ADP + Orthophosphate + Succinyl-CoA (R00405, EC 6.2.1.5). Catalysed by succinyl-CoA synthetase alpha subunit: sucD (L0Y47_11440); succinyl-CoA synthetase beta subunit: sucC (L0Y47_11435).
- Isocitrate => cis-Aconitate. Isocitrate <=> cis-Aconitate + H2O (R01900, EC 4.2.1.3). Catalysed by aconitate hydratase 2 / 2-methylisocitrate dehydratase: acnB (L0Y47_11030).
- cis-Aconitate => Citrate. Citrate <=> cis-Aconitate + H2O (R01325, EC 4.2.1.3). Catalysed by aconitate hydratase 2 / 2-methylisocitrate dehydratase: acnB.
- 10-Formyltetrahydrofolate => 5,10-Methenyltetrahydrofolate. 5,10-Methenyltetrahydrofolate + H2O <=> 10-Formyltetrahydrofolate + H+ (R01655, EC 3.5.4.9). Catalysed by methylenetetrahydrofolate dehydrogenase (NADP+) / methenyltetrahydrofolate cyclohydrolase: folD (L0Y47_11120).
- 5,10-Methenyltetrahydrofolate => 5,10-Methylenetetrahydrofolate. 5,10-Methylenetetrahydrofolate + NADP+ <=> 5,10-Methenyltetrahydrofolate + NADPH (R01220, EC 1.5.1.5). Catalysed by methylenetetrahydrofolate dehydrogenase (NADP+) / methenyltetrahydrofolate cyclohydrolase: folD.
- Acetyl-CoA <=> Acetyl phosphate. Acetyl-CoA + Orthophosphate <=> CoA + Acetyl phosphate (R00230, EC 2.3.1.8). Catalysed by phosphate acetyltransferase: pta (L0Y47_20355).
- Acetate => Acetyl-CoA. ATP + Acetate + CoA <=> AMP + Diphosphate + Acetyl-CoA (R00235, EC 6.2.1.1). Catalysed by acetyl-CoA synthetase: acs (L0Y47_17025), acs (L0Y47_20110).

This pathway is Carbon fixation pathways in prokaryotes - Ectopseudomonas composti ODT-54.
KEGG pathway ecop00720
Class: Metabolism > Energy metabolism
